Ubiquinone and other terpenoid-quinone biosynthesis in Proteiniphilum acetatigenes DSM 18083
Subsystem of AGORA2 Proteiniphilum acetatigenes DSM 18083, a genome-scale metabolic model of Proteiniphilum acetatigenes DSM 18083, version 2.01. It holds 18 reactions and 6 genes.
Reactions are grouped by the subsystem they have in other AGORA2 strains.

1. Chorismate pyruvate lyase, EC 4.1.3.40
   chorismate => 4-hydroxybenzoate + Pyruvate  (cytoplasm)

2. Hydroxybenzoate octaprenyltransferase, EC 2.5.1.39
   4-hydroxybenzoate + all-trans-Octaprenyl diphosphate => 3-Octaprenyl-4-hydroxybenzoate + Diphosphate  (cytoplasm)

3. Octaprenyl-hydroxybenzoate decarboxylase, EC 4.1.1.-
   3-Octaprenyl-4-hydroxybenzoate + H+ => 2-Octaprenylphenol + CO2  (cytoplasm)

4. 2-Octaprenylphenol hydroxylase (anaerobic)
   2-Octaprenylphenol + 2 ATP + 3 H2O + NAD+ => 2-Octaprenyl-6-hydroxyphenol + 2 ADP + 3 H+ + NADH + 2 phosphate  (cytoplasm)

5. 2-octaprenyl-6-hydroxyphenol methylase, EC 2.1.1.222, 2.1.1.64
   2-Octaprenyl-6-hydroxyphenol + S-Adenosyl-L-methionine => 2-Octaprenyl-6-methoxyphenol + S-Adenosyl-L-homocysteine + H+  (cytoplasm)

6. 2-octaprenyl-6-methoxyphenol hydroxylase (anaerobic), EC 1.14.13.-
   2-Octaprenyl-6-methoxyphenol + 2 ATP + 3 H2O + NAD+ => 2-Octaprenyl-6-methoxy-1,4-benzoquinol + 2 ADP + 3 H+ + NADH + 2 phosphate  (cytoplasm)

7. 2-Octaprenyl-6-methoxy-benzoquinol methylase, EC 2.1.1.201
   2-Octaprenyl-6-methoxy-1,4-benzoquinol + S-Adenosyl-L-methionine => 2-Octaprenyl-3-methyl-6-methoxy- 1,4-benzoquinol + S-Adenosyl-L-homocysteine + H+  (cytoplasm)

8. 2-Octaprenyl-3-methyl-6-methoxy-1,4-benzoquinol hydroxylase (anaerobic), EC 1.14.13.-
   2-Octaprenyl-3-methyl-6-methoxy- 1,4-benzoquinol + 2 ATP + 3 H2O + NAD+ => 2-Octaprenyl-3-methyl-5-hydroxy-6-methoxy-1,4-benzoquinol + 2 ADP + 3 H+ + NADH + 2 phosphate  (cytoplasm)

9. 3-Dimethylubiquinonol 3-methyltransferase, EC 2.1.1.64
   2-Octaprenyl-3-methyl-5-hydroxy-6-methoxy-1,4-benzoquinol + S-Adenosyl-L-methionine => S-Adenosyl-L-homocysteine + H+ + Ubiquinol-8  (cytoplasm)

10. isochorismate synthase, EC 5.4.99.6
   chorismate <=> Isochorismate  (cytoplasm)
   Genes: F597_RS0101680 or F597_RS0101680

11. 2-succinyl-5-enolpyruvyl-6-hydroxy-3-cyclohexene-1-carboxylic-acid synthase, EC 2.2.1.9
   2-Oxoglutarate + H+ + Isochorismate => 2-Succinyl-5-enolpyruvyl-6-hydroxy-3-cyclohexene-1-carboxylate + CO2  (cytoplasm)
   Genes: F597_RS0111885 or F597_RS0101685

12. 2-succinyl-6-hydroxy-2,4-cyclohexadiene-1-carboxylate synthase, EC 4.2.99.20
   2-Succinyl-5-enolpyruvyl-6-hydroxy-3-cyclohexene-1-carboxylate => 2-Succinyl-6-hydroxy-2,4-cyclohexadiene-1-carboxylate + Pyruvate  (cytoplasm)

13. O-succinylbenzoate-CoA synthase, EC 4.2.1.-
   2-Succinyl-6-hydroxy-2,4-cyclohexadiene-1-carboxylate => H2O + o-Succinylbenzoate  (cytoplasm)
   Genes: F597_RS19925

14. o-succinylbenzoate-CoA ligase, EC 6.2.1.26
   ATP + CoA + o-Succinylbenzoate => AMP + Diphosphate + O-Succinylbenzoyl-CoA  (cytoplasm)
   Genes: F597_RS0101700

15. 1,4-dihydroxy-2-naphthoyl-CoA synthase
   H+ + O-Succinylbenzoyl-CoA => 1,4-Dihydroxy-2-naphthoyl-CoA + H2O  (cytoplasm)
   Genes: F597_RS0101690

16. naphthoate synthase, EC 4.1.3.36
   O-Succinylbenzoyl-CoA => CoA + 1,4-Dihydroxy-2-naphthoate  (cytoplasm)
   Genes: F597_RS0101690

17. 1,4-dihydroxy-2-naphthoate octaprenyltransferase, EC 2.5.1.74
   1,4-Dihydroxy-2-naphthoate + H+ + all-trans-Octaprenyl diphosphate => 2-Demethylmenaquinol 8 + CO2 + Diphosphate  (cytoplasm)

18. S-adenosylmethione:2-demthylmenaquinole methyltransferase (menaquinone 8), EC 2.1.1.163
   2-Demethylmenaquinol 8 + S-Adenosyl-L-methionine => S-Adenosyl-L-homocysteine + H+ + Menaquinol 8  (cytoplasm)